MapMan bin: Cellular respiration > tricarboxylic acid cycle > succinate dehydrogenase complex > components > component SDH5
Species: Carpinus fangiana
Database: MapMan bin assignment (PLAZA 5.0)
Identifier: 2.3.6.1.5
Parent bin: Cellular respiration > tricarboxylic acid cycle > succinate dehydrogenase complex > components

Genes assigned to this bin (1):
- Cfa018524
